PCCA: predicted functional interactions
Reactome functional interaction network. Organism: Homo sapiens.

- PCCA has a predicted functional interaction (classifier score) with MCCC1 (0.90), PC (0.94).